Organism: Citrus clementina
Source: MapMan bin assignment (PLAZA 5.0)

Component PYL/RCAR (8):
- LOC18048127 (abscisic acid receptor PYL8)
- LOC18054398 (abscisic acid receptor PYL2)
- LOC18049819 (abscisic acid receptor PYL9)
- Ciclev10027552m.g
- LOC18039631 (abscisic acid receptor PYL4)
- LOC18043519 (abscisic acid receptor PYL4)
- LOC18039469 (abscisic acid receptor PYR1)
- LOC18032099 (abscisic acid receptor PYL8)

Regulatory phosphatase component (2):
LOC18037418, LOC18055755

MapMan bin: Phytohormone action > abscisic acid > perception and signalling > receptor activities > cytoplasm-localized receptor complex
Identifier: 11.1.2.1.1
Parent bin: Phytohormone action > abscisic acid > perception and signalling > receptor activities
Child terms with annotated genes: Phytohormone action > abscisic acid > perception and signalling > receptor activities > cytoplasm-localized receptor complex > receptor component PYL/RCAR (8); Phytohormone action > abscisic acid > perception and signalling > receptor activities > cytoplasm-localized receptor complex > regulatory phosphatase component (2)
